Peptide chain elongation

Organism: Dictyostelium discoideum
Source: Reactome R-DDI-156902

Inferred computationally, by protein orthology, from the curated human pathway; names of forms and residue numbers follow that pathway's proteins.

PMID: 12297040

Part of: Eukaryotic Translation Elongation

Steps:

Step 1: GTP-binding activates eEF2
Inputs: Homologues of EEF2 + GTP
Outputs: eEF2:GTP
Takes place in: cytosol
Where:
  Homologues of EEF2 = any of EEF2 (efbA) {dipthamide at 715}, cinC {dipthamide at 715}
  eEF2:GTP = complex of Homologues of EEF2, GTP
PMID: 8407925

Members (2): cinC, efbA